A KEGG organism pathway
Organism: Roseicyclus marinus (Prokaryotes > Bacteria > Alphaproteobacteria > Roseicyclus)
Derived from the reference map by orthology, which does not show that the pathway is active here.

## Reactions
di-trans,poly-cis-Undecaprenyl diphosphate => di-trans,poly-cis-Undecaprenyl phosphate. di-trans,poly-cis-Undecaprenyl diphosphate + H2O <=> di-trans,poly-cis-Undecaprenyl phosphate + Orthophosphate (R05627, EC 3.6.1.27). Catalysed by undecaprenyl-diphosphatase: uppP1 (MACH21_32220).
UDP-N-acetyl-alpha-D-glucosamine => UDP-2-acetamido-4-dehydro-2,6-dideoxyglucose. UDP-N-acetyl-alpha-D-glucosamine <=> UDP-2-acetamido-4-dehydro-2,6-dideoxyglucose + H2O (R10266, EC 4.2.1.135). Catalysed by UDP-N-acetylglucosamine 4,6-dehydratase: wbfY (MACH21_08960).

The pathway described above: Teichoic acid biosynthesis - Roseicyclus marinus
KEGG pathway rmai00552
Class: Metabolism > Glycan biosynthesis and metabolism
